Aminoacyl-tRNA biosynthesis - Anaerostipes caccae
KEGG pathway acac00970
Organism: Anaerostipes caccae (Prokaryotes > Bacteria > Clostridia > Anaerostipes)
Projected from a reference pathway through KEGG orthologs, so not all of it need apply to this organism.
Class: Genetic Information Processing > Translation

Reactions:
- L-Tyrosine => L-Tyrosyl-tRNA(Tyr). ATP + L-Tyrosine + tRNA(Tyr) <=> AMP + Diphosphate + L-Tyrosyl-tRNA(Tyr) (R02918, EC 6.1.1.1). Catalysed by tyrosyl-tRNA synthetase: EYQ97_10085.
- L-Alanine => L-Alanyl-tRNA. ATP + L-Alanine + tRNA(Ala) <=> AMP + Diphosphate + L-Alanyl-tRNA (R03038, EC 6.1.1.7). Catalysed by alanyl-tRNA synthetase: alaS (EYQ97_09545).
- L-Arginine => L-Arginyl-tRNA(Arg). ATP + L-Arginine + tRNA(Arg) <=> AMP + Diphosphate + L-Arginyl-tRNA(Arg) (R03646, EC 6.1.1.19). Catalysed by arginyl-tRNA synthetase: EYQ97_00060.
- L-Asparagine => L-Asparaginyl-tRNA(Asn). ATP + L-Asparagine + tRNA(Asn) <=> AMP + Diphosphate + L-Asparaginyl-tRNA(Asn) (R03648, EC 6.1.1.22). Catalysed by asparaginyl-tRNA synthetase: EYQ97_17380.
- L-Asparaginyl-tRNA(Asn) => L-Aspartyl-tRNA(Asn). L-Asparaginyl-tRNA(Asn) + L-Glutamate + Orthophosphate + ADP <=> L-Aspartyl-tRNA(Asn) + L-Glutamine + ATP + H2O (R04212, EC 6.3.5.6). Catalysed by aspartyl-tRNA(Asn)/glutamyl-tRNA(Gln) amidotransferase subunit A: gatA (EYQ97_05225); aspartyl-tRNA(Asn)/glutamyl-tRNA(Gln) amidotransferase subunit B: gatB (EYQ97_05230); aspartyl-tRNA(Asn)/glutamyl-tRNA(Gln) amidotransferase subunit C: gatC (EYQ97_05220).
- L-Cysteine => L-Cysteinyl-tRNA(Cys). ATP + L-Cysteine + tRNA(Cys) <=> AMP + Diphosphate + L-Cysteinyl-tRNA(Cys) (R03650, EC 6.1.1.16). Catalysed by cysteinyl-tRNA synthetase: EYQ97_06070.
- L-Glutamine => Glutaminyl-tRNA. ATP + L-Glutamine + tRNA(Gln) <=> AMP + Diphosphate + Glutaminyl-tRNA (R03652, EC 6.1.1.18). Catalysed by glutaminyl-tRNA synthetase: EYQ97_05070.
- Glutaminyl-tRNA => L-Glutamyl-tRNA(Gln). Glutaminyl-tRNA + L-Glutamate + Orthophosphate + ADP <=> L-Glutamyl-tRNA(Gln) + L-Glutamine + ATP + H2O (R03905, EC 6.3.5.7). Catalysed by aspartyl-tRNA(Asn)/glutamyl-tRNA(Gln) amidotransferase subunit A: gatA; aspartyl-tRNA(Asn)/glutamyl-tRNA(Gln) amidotransferase subunit B: gatB; aspartyl-tRNA(Asn)/glutamyl-tRNA(Gln) amidotransferase subunit C: gatC.
- Glycine => Glycyl-tRNA(Gly). ATP + Glycine + tRNA(Gly) <=> AMP + Diphosphate + Glycyl-tRNA(Gly) (R03654, EC 6.1.1.14). Catalysed by glycyl-tRNA synthetase: EYQ97_04895.
- L-Histidine => L-Histidyl-tRNA(His). ATP + L-Histidine + tRNA(His) <=> AMP + Diphosphate + L-Histidyl-tRNA(His) (R03655, EC 6.1.1.21). Catalysed by histidyl-tRNA synthetase: EYQ97_07905.
- L-Isoleucine => L-Isoleucyl-tRNA(Ile). ATP + L-Isoleucine + tRNA(Ile) <=> AMP + Diphosphate + L-Isoleucyl-tRNA(Ile) (R03656, EC 6.1.1.5). Catalysed by isoleucyl-tRNA synthetase: EYQ97_01500.
- L-Leucine => L-Leucyl-tRNA. ATP + L-Leucine + tRNA(Leu) <=> AMP + Diphosphate + L-Leucyl-tRNA (R03657, EC 6.1.1.4). Catalysed by leucyl-tRNA synthetase: EYQ97_07050.
- L-Lysine => L-Lysyl-tRNA. ATP + L-Lysine + tRNA(Lys) <=> AMP + Diphosphate + L-Lysyl-tRNA (R03658, EC 6.1.1.6). Catalysed by lysyl-tRNA synthetase, class II: lysS (EYQ97_03780).
- L-Methionine => L-Methionyl-tRNA. ATP + L-Methionine + tRNA(Met) <=> AMP + Diphosphate + L-Methionyl-tRNA (R03659, EC 6.1.1.10). Catalysed by methionyl-tRNA synthetase: metG (EYQ97_17045).
- L-Methionyl-tRNA + 10-Formyltetrahydrofolate <=> Tetrahydrofolate + N-Formylmethionyl-tRNA (R03940, EC 2.1.2.9). Catalysed by methionyl-tRNA formyltransferase: EYQ97_05170.
- L-Phenylalanine => L-Phenylalanyl-tRNA(Phe). ATP + L-Phenylalanine + tRNA(Phe) <=> AMP + Diphosphate + L-Phenylalanyl-tRNA(Phe) (R03660, EC 6.1.1.20). Catalysed by phenylalanyl-tRNA synthetase alpha chain: EYQ97_11050; phenylalanyl-tRNA synthetase beta chain: EYQ97_11045.
- L-Proline => L-Prolyl-tRNA(Pro). ATP + L-Proline + tRNA(Pro) <=> AMP + Diphosphate + L-Prolyl-tRNA(Pro) (R03661, EC 6.1.1.15). Catalysed by prolyl-tRNA synthetase: EYQ97_14555.
- L-Serine => L-Seryl-tRNA(Ser). ATP + L-Serine + tRNA(Ser) <=> AMP + Diphosphate + L-Seryl-tRNA(Ser) (R03662, EC 6.1.1.11). Catalysed by seryl-tRNA synthetase: EYQ97_00080.
- L-Threonine => L-Threonyl-tRNA(Thr). ATP + L-Threonine + tRNA(Thr) <=> AMP + Diphosphate + L-Threonyl-tRNA(Thr) (R03663, EC 6.1.1.3). Catalysed by threonyl-tRNA synthetase: thrS (EYQ97_08375).
- L-Tryptophan => L-Tryptophanyl-tRNA(Trp). ATP + L-Tryptophan + tRNA(Trp) <=> AMP + Diphosphate + L-Tryptophanyl-tRNA(Trp) (R03664, EC 6.1.1.2). Catalysed by tryptophanyl-tRNA synthetase: trpS (EYQ97_06115).
- L-Valine => L-Valyl-tRNA(Val). ATP + L-Valine + tRNA(Val) <=> AMP + Diphosphate + L-Valyl-tRNA(Val) (R03665, EC 6.1.1.9). Catalysed by valyl-tRNA synthetase: EYQ97_04270.
- L-Aspartate => L-Aspartyl-tRNA(Asp). tRNA(Asp) + L-Aspartate + ATP <=> L-Aspartyl-tRNA(Asp) + Diphosphate + AMP (R05577, EC 6.1.1.12). Catalysed by aspartyl-tRNA synthetase: aspS (EYQ97_07965), aspS (EYQ97_14230).
- L-Serine => L-Seryl-tRNA(Sec). ATP + L-Serine + tRNA(Sec) <=> AMP + Diphosphate + L-Seryl-tRNA(Sec) (R08218, EC 6.1.1.11). Catalysed by seryl-tRNA synthetase: EYQ97_00080.

Other genes on the map:
- EYQ97_02190: tRNA-Ala [K14218]
- EYQ97_17495: tRNA-Ala [K14218]
- EYQ97_02240: tRNA-Arg [K14219]
- EYQ97_05960: tRNA-Arg [K14219]
- EYQ97_07745: tRNA-Arg [K14219]
- EYQ97_13840: tRNA-Arg [K14219]
- EYQ97_02205: tRNA-Asn [K14220]
- EYQ97_17480: tRNA-Asn [K14220]
- EYQ97_02225: tRNA-Asp [K14221]
- EYQ97_17140: tRNA-Asp [K14221]
- EYQ97_17470: tRNA-Cys [K14222]
- EYQ97_05970: tRNA-Gln [K14223]
- EYQ97_12880: tRNA-Gln [K14223]
- EYQ97_12890: tRNA-Gln [K14223]
- EYQ97_02210: tRNA-Glu [K14224]
- EYQ97_06645: tRNA-Glu [K14224]
- EYQ97_17475: tRNA-Glu [K14224]
- EYQ97_05955: tRNA-Gly [K14225]
- EYQ97_14645: tRNA-Gly [K14225]
- EYQ97_14715: tRNA-Gly [K14225]
- EYQ97_16955: tRNA-Gly [K14225]
- EYQ97_05965: tRNA-His [K14226]
- EYQ97_02195: tRNA-Ile [K14227]
- EYQ97_17490: tRNA-Ile [K14227]
- EYQ97_02235: tRNA-Leu [K14228]
- EYQ97_05495: tRNA-Leu [K14228]
- EYQ97_05980: tRNA-Leu [K14228]
- EYQ97_10150: tRNA-Leu [K14228]
- EYQ97_11925: tRNA-Leu [K14228]
- EYQ97_14760: tRNA-Leu [K14228]
- EYQ97_05975: tRNA-Lys [K14229]
- EYQ97_12875: tRNA-Lys [K14229]
- EYQ97_12885: tRNA-Lys [K14229]
- EYQ97_15015: tRNA-Lys [K14229]
- EYQ97_02220: tRNA-Met [K14230]
- EYQ97_12520: tRNA-Met [K14230]
- EYQ97_17120: tRNA-Met [K14230]
- EYQ97_17465: tRNA-Met [K14230]
- EYQ97_14650: tRNA-Phe [K14231]
- EYQ97_17115: tRNA-Phe [K14231]
- EYQ97_05950: tRNA-Pro [K14232]
- EYQ97_08365: tRNA-Pro [K14232]
- EYQ97_15295: tRNA-Pro [K14232]
- EYQ97_02170: tRNA-Ser [K14233]
- EYQ97_02175: tRNA-Ser [K14233]
- EYQ97_02750: tRNA-Ser [K14233]
- EYQ97_17510: tRNA-Ser [K14233]
- EYQ97_02215: tRNA-Thr [K14234]
- EYQ97_03495: tRNA-Thr [K14234]
- EYQ97_06095: tRNA-Thr [K14234]
- EYQ97_17130: tRNA-Thr [K14234]
- EYQ97_10830: tRNA-Trp [K14235]
- EYQ97_14765: tRNA-Tyr [K14236]
- EYQ97_17125: tRNA-Tyr [K14236]
- EYQ97_02230: tRNA-Val [K14237]
- EYQ97_12525: tRNA-Val [K14237]
- EYQ97_17135: tRNA-Val [K14237]

Compounds on the reference map, across all species:
L-Glutamate; Glycine; L-Alanine; L-Lysine; L-Aspartate; L-Arginine; L-Glutamine; L-Serine; L-Methionine; L-Tryptophan; L-Phenylalanine; L-Tyrosine; L-Cysteine; Tetrahydrofolate; L-Leucine; L-Histidine; L-Proline; L-Asparagine; L-Valine; L-Threonine; 10-Formyltetrahydrofolate; L-Isoleucine; L-Alanyl-tRNA; O-Phospho-L-serine; L-Lysyl-tRNA; L-Leucyl-tRNA; L-Arginyl-tRNA(Arg); Glutaminyl-tRNA; Glycyl-tRNA(Gly); L-Methionyl-tRNA; L-Seryl-tRNA(Ser); L-Valyl-tRNA(Val); L-Prolyl-tRNA(Pro); L-Tyrosyl-tRNA(Tyr); L-Aspartyl-tRNA(Asp); L-Glutamyl-tRNA(Glu); L-Histidyl-tRNA(His); L-Threonyl-tRNA(Thr); L-Cysteinyl-tRNA(Cys); L-Isoleucyl-tRNA(Ile); N-Formylmethionyl-tRNA; L-Asparaginyl-tRNA(Asn); L-Phenylalanyl-tRNA(Phe); L-Tryptophanyl-tRNA(Trp); L-Glutamyl-tRNA(Gln); L-Aspartyl-tRNA(Asn); L-Seryl-tRNA(Sec); L-Selenocysteinyl-tRNA(Sec); L-Pyrrolysine; O-Phosphoseryl-tRNA(Sec); O-Phosphoseryl-tRNA(Cys); L-Pyrrolysyl-tRNA(Pyl)

Related pathways:
- Alanine, aspartate and glutamate metabolism; Glycine, serine and threonine metabolism; Cysteine and methionine metabolism; Valine, leucine and isoleucine biosynthesis; Lysine biosynthesis; Arginine and proline metabolism; Histidine metabolism; Tryptophan metabolism; Phenylalanine, tyrosine and tryptophan biosynthesis
